Clusters of the STRING functional association network
Organism: Schizosaccharomyces cryophilus OY26
Each line gives the genes, then the name.

SPOG_03462, SPOG_01170, SPOG_01273, SPOG_01279, SPOG_01256, SPOG_02263, SPOG_02473, SPOG_02585, SPOG_00069, SPOG_02193, SPOG_04713, SPOG_02818, SPOG_01477, SPOG_02718, SPOG_00033, SPOG_00463, SPOG_01953, SPOG_01988, SPOG_04662, SPOG_01572, SPOG_00917, SPOG_00105, SPOG_04818, SPOG_02751 -> Mixed, incl. Equatorial microtubule organizing center, and Pentatricopeptide repeat
SPOG_03462, SPOG_01170, SPOG_01273, SPOG_01279, SPOG_02263, SPOG_02473, SPOG_00069, SPOG_02193, SPOG_04713, SPOG_00033, SPOG_00463, SPOG_01953, SPOG_01988, SPOG_04662, SPOG_00917, SPOG_00105, SPOG_04818 -> Equatorial microtubule organizing center, and Pentatricopeptide repeat
SPOG_01279, SPOG_00069, SPOG_00033, SPOG_01988, SPOG_00105 -> Gamma-tubulin complex
SPOG_01170, SPOG_02263, SPOG_02473, SPOG_02193, SPOG_04662, SPOG_00917 -> Pentatricopeptide repeat, and Regulation of mitochondrial translation
SPOG_01256, SPOG_01477, SPOG_02718, SPOG_01572, SPOG_02751 -> Mixed, incl. Sulfide oxidation, and Mitochondrial glycoprotein
SPOG_01492, SPOG_04888, SPOG_04354, SPOG_04830, SPOG_00706, SPOG_00381, SPOG_00048, SPOG_00314, SPOG_02003, SPOG_00713, SPOG_02652, SPOG_02668, SPOG_04858, SPOG_03883 -> Mixed, incl. tRNA-guanine transglycosylation, and Mitochondrial tRNA wobble uridine modification
SPOG_01361, SPOG_00128, SPOG_02044, SPOG_01819, SPOG_00121 -> Cul4-RING E3 ubiquitin ligase complex
SPOG_04888, SPOG_04354, SPOG_04830, SPOG_00706, SPOG_00048, SPOG_02003 -> Mitochondrial tRNA wobble uridine modification, and Endoplasmic reticulum vesicle transporter
SPOG_00381, SPOG_00314, SPOG_00713, SPOG_02668, SPOG_04858, SPOG_03883 -> tRNA-guanine transglycosylation, and Nucleoplasmin-like domain
SPOG_04326, SPOG_04317, SPOG_03397, SPOG_01088, SPOG_03543, SPOG_03424, SPOG_00108, SPOG_00951, SPOG_01132, SPOG_00688, SPOG_02487, SPOG_04911, SPOG_02176, SPOG_02626, SPOG_00276, SPOG_03871, SPOG_02988, SPOG_01956, SPOG_02898, SPOG_03461, SPOG_00943, SPOG_00751, SPOG_02413, SPOG_01799, SPOG_04740, SPOG_01047, SPOG_02841, SPOG_00691, SPOG_00676, SPOG_02446 -> Mixed, incl. Septin, and Chromosome passenger complex
SPOG_04317, SPOG_03397, SPOG_03543, SPOG_03424, SPOG_00108, SPOG_01132, SPOG_02487, SPOG_02176, SPOG_00276, SPOG_03871, SPOG_02988, SPOG_01956, SPOG_00751, SPOG_01799, SPOG_04740, SPOG_01047, SPOG_02841, SPOG_00691, SPOG_00676, SPOG_02446 -> Mixed, incl. Septin, and Chromosome passenger complex
SPOG_04317, SPOG_03397, SPOG_03543, SPOG_00108, SPOG_01132, SPOG_02487, SPOG_03871, SPOG_02988, SPOG_01956, SPOG_00751, SPOG_01799, SPOG_04740, SPOG_00691, SPOG_00676 -> Septin, and Chromosome passenger complex
SPOG_00108, SPOG_02487, SPOG_00751, SPOG_01799, SPOG_00691 -> Septin
SPOG_04317, SPOG_03397, SPOG_03543, SPOG_02988, SPOG_04740 -> Chromosome passenger complex
SPOG_03424, SPOG_02176, SPOG_00276, SPOG_01047, SPOG_02841 -> NAP-like superfamily, and H3 histone acetyltransferase activity
SPOG_01088, SPOG_00951, SPOG_00688, SPOG_02626, SPOG_00943, SPOG_02413 -> Mixed, incl. Septum digestion after cytokinesis, and Split septin rings
SPOG_03330, SPOG_03512, SPOG_01195, SPOG_00765, SPOG_00575, SPOG_02237, SPOG_02370, SPOG_01374, SPOG_01384, SPOG_02453, SPOG_01375, SPOG_01385, SPOG_00896, SPOG_01099, SPOG_00330, SPOG_00335, SPOG_04981, SPOG_01623, SPOG_02238, SPOG_01944, SPOG_02420, SPOG_00632, SPOG_02224, SPOG_02157, SPOG_04697, SPOG_03614, SPOG_03783, SPOG_02528, SPOG_03827, SPOG_04982, SPOG_01641, SPOG_02904, SPOG_03607, SPOG_03814, SPOG_02930, SPOG_04067, SPOG_04382, SPOG_01553, SPOG_03329, SPOG_03431, SPOG_00893, SPOG_02236, SPOG_02369, SPOG_04445, SPOG_04221, SPOG_04647, SPOG_03826, SPOG_00897, SPOG_01178, SPOG_02465, SPOG_00358, SPOG_04969, SPOG_04726, SPOG_03589, SPOG_03811, SPOG_02883 -> ABC transporters, and Biosynthesis of unsaturated fatty acids
SPOG_03330, SPOG_03512, SPOG_01195, SPOG_00575, SPOG_02237, SPOG_02370, SPOG_01374, SPOG_01384, SPOG_02453, SPOG_01385, SPOG_00896, SPOG_01099, SPOG_00330, SPOG_00335, SPOG_04981, SPOG_02238, SPOG_01944, SPOG_00632, SPOG_02224, SPOG_02157, SPOG_04697, SPOG_03783, SPOG_02528, SPOG_03827, SPOG_04982, SPOG_01641, SPOG_02904, SPOG_03814, SPOG_02930, SPOG_04067, SPOG_04382, SPOG_01553, SPOG_03329, SPOG_03431, SPOG_02369, SPOG_04445, SPOG_04221, SPOG_04647, SPOG_03826, SPOG_02465, SPOG_00358, SPOG_04969, SPOG_04726, SPOG_03589, SPOG_03811, SPOG_02883 -> ABC transporters, and Biosynthesis of unsaturated fatty acids
SPOG_03330, SPOG_00575, SPOG_02370, SPOG_01374, SPOG_01384, SPOG_02453, SPOG_01385, SPOG_00896, SPOG_01099, SPOG_00330, SPOG_00335, SPOG_02238, SPOG_00632, SPOG_02224, SPOG_03783, SPOG_02528, SPOG_03827, SPOG_03814, SPOG_02930, SPOG_04067, SPOG_04382, SPOG_01553, SPOG_03329, SPOG_03431, SPOG_02369, SPOG_04445, SPOG_04221, SPOG_04647, SPOG_03826, SPOG_02465, SPOG_00358, SPOG_04969, SPOG_04726, SPOG_03589, SPOG_03811 -> Mixed, incl. ABC transporter-like, ATP-binding domain, and Spermine transport
SPOG_03330, SPOG_02370, SPOG_01374, SPOG_01099, SPOG_00330, SPOG_00335, SPOG_02238, SPOG_03783, SPOG_02528, SPOG_03827, SPOG_03814, SPOG_02930, SPOG_04382, SPOG_03329, SPOG_02369, SPOG_04647, SPOG_03826, SPOG_02465, SPOG_00358, SPOG_04726, SPOG_03811 -> Mixed, incl. ABC-type transporter activity, and Fluconazole transport
SPOG_03330, SPOG_02370, SPOG_01374, SPOG_01099, SPOG_00330, SPOG_00335, SPOG_02238, SPOG_03783, SPOG_02528, SPOG_02930, SPOG_04382, SPOG_03329, SPOG_04647, SPOG_02465, SPOG_00358, SPOG_04726 -> ABC-type transporter activity, and Fluconazole transport
SPOG_03330, SPOG_01099, SPOG_00335, SPOG_03783, SPOG_02528, SPOG_02930, SPOG_03329, SPOG_04647, SPOG_02465, SPOG_00358, SPOG_04726 -> ABC-type transporter activity
SPOG_00335, SPOG_03329, SPOG_04647, SPOG_00358, SPOG_04726 -> ABC-type transporter activity
SPOG_02370, SPOG_01374, SPOG_00330, SPOG_02238, SPOG_04382 -> Fluconazole transport, and ABC transporter
SPOG_04464, SPOG_02247, SPOG_00193, SPOG_01015, SPOG_00468, SPOG_01654, SPOG_02735, SPOG_01760, SPOG_00776, SPOG_02588, SPOG_02042, SPOG_02856, SPOG_00446 -> Mixed, incl. Zinc finger, PARP-type, and Metallodipeptidase activity
SPOG_03827, SPOG_03814, SPOG_02369, SPOG_03826, SPOG_03811 -> Oxidoreductase, N-terminal domain, and ABC transporter
SPOG_00575, SPOG_01384, SPOG_02453, SPOG_01385, SPOG_00896, SPOG_00632, SPOG_02224, SPOG_01553, SPOG_03431, SPOG_04445, SPOG_04221 -> Mixed, incl. Histone H3-methyl-lysine-9 demethylase activity, and Spermidine transport
SPOG_00575, SPOG_00632, SPOG_01553, SPOG_03431, SPOG_04445, SPOG_04221 -> Histone H3-methyl-lysine-9 demethylase activity, and tRNA-splicing endonuclease
SPOG_03512, SPOG_01195, SPOG_02237, SPOG_04981, SPOG_01944, SPOG_02157, SPOG_04697, SPOG_04982, SPOG_01641, SPOG_02904, SPOG_02883 -> Mixed, incl. Fungal trichothecene efflux pump (TRI12), and Ammonium transmembrane transport
SPOG_00193, SPOG_01015, SPOG_00468, SPOG_00776, SPOG_02588, SPOG_00446 -> Mixed, incl. Zinc finger, PARP-type, and Dilute domain
SPOG_01195, SPOG_04981, SPOG_02157, SPOG_04982, SPOG_02883 -> Fungal trichothecene efflux pump (TRI12), and Ammonium transmembrane transport
SPOG_00765, SPOG_01375, SPOG_01623, SPOG_02420, SPOG_03614, SPOG_03607, SPOG_00893, SPOG_02236, SPOG_00897, SPOG_01178 -> Mixed, incl. Sulfonate dioxygenase activity, and Neutral amino acid transport
SPOG_00765, SPOG_01375, SPOG_03607, SPOG_02236, SPOG_01178 -> Mixed, incl. RNA acetylation, and GSKIP domain superfamily
SPOG_01493, SPOG_03307, SPOG_03294, SPOG_00183, SPOG_01079, SPOG_01649, SPOG_05754, SPOG_05002, SPOG_03669, SPOG_03818, SPOG_03026, SPOG_02578, SPOG_01653, SPOG_04265, SPOG_01567, SPOG_03725, SPOG_04000, SPOG_00244, SPOG_02832, SPOG_03981, SPOG_04034 -> Transition metal ion transmembrane transporter activity, and Copper ion homeostasis
SPOG_01493, SPOG_03294, SPOG_01649, SPOG_05002, SPOG_03818, SPOG_01653, SPOG_04265, SPOG_01567, SPOG_00244, SPOG_02832, SPOG_04034 -> Copper ion homeostasis, and Antimicrobial peptides
SPOG_01493, SPOG_03294, SPOG_05002, SPOG_04265, SPOG_01567, SPOG_04034 -> Copper ion transmembrane transporter activity, and Antimicrobial peptides
SPOG_03307, SPOG_00183, SPOG_01079, SPOG_05754, SPOG_03669, SPOG_03026, SPOG_02578, SPOG_03725, SPOG_04000, SPOG_03981 -> Zinc ion transport, and mRNA methylation
SPOG_03307, SPOG_00183, SPOG_01079, SPOG_03725, SPOG_04000 -> Cation efflux family
SPOG_03457, SPOG_01185, SPOG_04962, SPOG_04260, SPOG_02599, SPOG_00044, SPOG_00965, SPOG_00295, SPOG_00810, SPOG_01636, SPOG_00804, SPOG_04912, SPOG_02411, SPOG_03716, SPOG_01720, SPOG_00500, SPOG_04837, SPOG_02103, SPOG_04737, SPOG_01822, SPOG_02050, SPOG_03627, SPOG_03833, SPOG_02859, SPOG_03107, SPOG_03062, SPOG_02953, SPOG_01372, SPOG_03228, SPOG_03436, SPOG_01018, SPOG_01043, SPOG_02388, SPOG_02663, SPOG_01386, SPOG_02136, SPOG_03628, SPOG_04597, SPOG_01037, SPOG_02632, SPOG_00471, SPOG_01932, SPOG_03995 -> Mixed, incl. Ubiquitin protein ligase activity, and MHC class II antigen presentation
SPOG_03457, SPOG_04962, SPOG_02599, SPOG_00295, SPOG_00810, SPOG_00804, SPOG_03716, SPOG_01720, SPOG_02103, SPOG_01822, SPOG_03627, SPOG_03833, SPOG_02859, SPOG_03107, SPOG_02953, SPOG_03228, SPOG_03436, SPOG_01018, SPOG_01043, SPOG_02663, SPOG_01386, SPOG_04597, SPOG_01037, SPOG_02632, SPOG_00471, SPOG_01932, SPOG_03995 -> Mixed, incl. MHC class II antigen presentation, and Subtilase family
